Shewanella litorisediminis SMK1-12
==================================

Carbohydrate-active enzymes of this genome, by CAZy family (locus or protein name [GenBank protein]).
Taxonomy ID: 1173586
Lineage: cellular organisms; Bacteria; Pseudomonadati; Pseudomonadota; Gammaproteobacteria; Alteromonadales; Shewanellaceae; Shewanella
Glycoside Hydrolases (GH) in 33 proteins; GlycosylTransferases (GT) in 23 proteins; Carbohydrate Esterases (CE) in 3 proteins; Carbohydrate-Binding Modules (CBM) in 10 proteins

GH1 (1): JQC75_06880 [QRH03123.1]
GH3 (2): JQC75_06535 (NagZ) [QRH03059.1]; JQC75_06890 [QRH03125.1]
GH13 (3): JQC75_08285 [QRH03365.1]; JQC75_08290 [QRH03366.1]; JQC75_08300 [QRH03368.1]
GH15 (1): JQC75_08270 [QRH03363.1]
GH16 (1): JQC75_06850 [QRH03118.1]
GH18+CBM5+CBM5 (1): JQC75_03215 [QRH02449.1]
GH20 (1): JQC75_04490 [QRH02688.1]
GH23 (4): JQC75_09695 [QRH00185.1]; JQC75_12140 (MltF) [QRH00627.1]; JQC75_09645 [QRH00176.1]; JQC75_18325 [QRH01773.1]
GH23+CBM50 (1): JQC75_05815 [QRH02923.1]
GH31+CBM51 (1): JQC75_00705 [QRH02000.1]
GH63 (1): JQC75_18635 [QRH01833.1]
GH73 (1): JQC75_11875 (FlgJ) [QRH00577.1]
GH77 (1): JQC75_12730 (MalQ) [QRH00740.1]
GH97 (1): JQC75_05370 [QRH02844.1]
GH102 (1): JQC75_15365 (MltA) [QRH01220.1]
GH103 (3): JQC75_10375 [QRH00314.1]; JQC75_13460 (MltB) [QRH00872.1]; JQC75_09865 [QRH00218.1]
GH109 (1): JQC75_05855 [QRH02931.1]
GH186 (1): JQC75_08440 [QRH03391.1]
GHnc (4): JQC75_05150 [QRH02802.1]; JQC75_09100 [QRH03505.1]; JQC75_13465 [QRH00873.1]; JQC75_10450 (MltG) [QRH00329.1]
GT1 (3): JQC75_11585 (fragment) [QRH00526.1]; JQC75_16365 [QRH01401.1]; JQC75_11580 [QRH00525.1]
GT2 (4): JQC75_00520 [QRH01964.1]; JQC75_17400 [QRH01595.1]; JQC75_00510 [QRH03536.1]; JQC75_08445 (MdoH) [QRH03392.1]
GT4 (2): JQC75_00515 [QRH01963.1]; JQC75_00500 [QRH01961.1]
GT5 (1): JQC75_12705 [QRH03675.1]
GT9 (1): JQC75_00490 [QRH01959.1]
GT19 (1): JQC75_05645 (LpxB) [QRH02893.1]
GT25 (1): JQC75_00525 [QRH01965.1]
GT28 (1): JQC75_01670 (MurG) [QRH02167.1]
GT30 (1): JQC75_00480 (WaaA) [QRH03535.1]
GT35 (1): JQC75_12715 [QRH00737.1]
GT51 (3): JQC75_15265 (MrcB) [QRH01201.1]; JQC75_03385 (MtgA) [QRH02483.1]; JQC75_17345 [QRH01584.1]
GT104 (1): JQC75_08485 (EarP) [QRH03400.1]
GT119 (2): JQC75_01665 (FtsW) [QRH02166.1]; JQC75_13455 (RodA) [QRH00871.1]
GTnc (1): JQC75_11615 (PseG) [QRH00531.1]
CE9 (2): JQC75_05875 (NagA) [QRH03591.1]; JQC75_04505 (NagA) [QRH02691.1]
CE11 (1): JQC75_01695 (LpxC) [QRH02171.1]
CBM41+CBM48+GH13 (1): JQC75_01410 (PulA) [QRH02117.1]
CBM48+GH13 (2): JQC75_12720 (GlgX) [QRH00738.1]; JQC75_12725 (GlgB) [QRH00739.1]
CBM50 (3): JQC75_15545 [QRH01254.1]; JQC75_05025 [QRH02786.1]; JQC75_00170 [QRH01904.1]